Organism: Candidatus Nitrosoglobus terrae. Proteins placed by automatic annotation (unreviewed entries).

Sub-pathway: UDP from UMP (UMPK route)
Step 1 of 1: UMP kinase (EC 2.7.4.22). Genes: pyrH (TAO_0713, A0A1Q2SLU5)
  UMP + ATP = UDP + ADP [RHEA:24400]

Sub-pathway: CTP from UDP
Step 2 of 2: CTP synthase (glutamine hydrolyzing) (EC 6.3.4.2). Genes: pyrG (TAO_0915, A0A1Q2SMB1)
  UTP + L-glutamine + ATP + H2O = CTP + L-glutamate + ADP + phosphate + 2 H(+) [RHEA:26426]
  L-glutamine + H2O = L-glutamate + NH4(+) [RHEA:15889]
  UTP + NH4(+) + ATP = CTP + ADP + phosphate + 2 H(+) [RHEA:16597]

Pathway: CTP biosynthesis via de novo pathway (pyrimidine metabolism) in Candidatus Nitrosoglobus terrae.
